One subsystem of Path2Models BMID000000141343, a genome-scale metabolic model of Delftia sp. (strain Cs1-4): 26 reactions and 67 genes.
The model assigns no subsystems; reactions are grouped by the KEGG pathway of their KEGG reaction, so a group may be only a fragment of its pathway. Arrows are two-way because the pipeline did not curate directions.

- H2O + crotonoyl-CoA(4-) <=> (S)-3-hydroxybutanoyl-CoA(4-) in the intracellular. (S)-3-Hydroxybutanoyl-CoA hydro-lyase (EC 4.2.1.-, 4.2.1.116, 4.2.1.17, 4.2.1.55), encoded by DelCs14_5001 or MetaCyc_GH2F_89_MONOMER or MetaCyc_GH2F_197_MONOMER or MetaCyc_GH2F_519_MONOMER or MetaCyc_GH2F_637_MONOMER or MetaCyc_GH2F_1753_MONOMER or MetaCyc_GH2F_2057_MONOMER or MetaCyc_GH2F_2064_MONOMER or MetaCyc_GH2F_2381_MONOMER or MetaCyc_GH2F_3100_MONOMER or MetaCyc_GH2F_3774_MONOMER or MetaCyc_GH2F_3777_MONOMER or MetaCyc_GH2F_4051_MONOMER or MetaCyc_GH2F_4061_MONOMER or MetaCyc_GH2F_4343_MONOMER or MetaCyc_GH2F_4961_MONOMER or MetaCyc_GH2F_5081_MONOMER or MetaCyc_GH2F_5197_MONOMER or MetaCyc_GH2F_5252_MONOMER or MetaCyc_GH2F_5401_MONOMER or MetaCyc_GH2F_5816_MONOMER. KEGG R03026.
- H(+) + NADH(2-) + acetoacetyl-CoA(4-) <=> (S)-3-hydroxybutanoyl-CoA(4-) + NAD(+) in the intracellular. (S)-3-Hydroxybutanoyl-CoA:NAD+ oxidoreductase (EC 1.1.1.157, 1.1.1.211, 1.1.1.35), encoded by DelCs14_3456 or DelCs14_5119 or DelCs14_5174 or DelCs14_0626 or DelCs14_3481 or DelCs14_5318. KEGG R01975.
- CoA + 2-oxoadipate(2-) + NAD(+) <=> NADH(2-) + CO(2) + glutaryl-CoA(5-) in the intracellular. 2-oxoadipate dehydrogenase complex (EC 1.2.1.52, 1.2.4.2, 1.8.1.4, 2.3.1.61), encoded by DelCs14_3328. KEGG R01933.
- CO(2) + crotonoyl-CoA(4-) + a reduced electron-transfer flavoprotein <=> Electron-transferring flavoprotein + glutaryl-CoA(5-) in the intracellular. Glutaryl-CoA:(acceptor) 2,3-oxidoreductase (decarboxylating) (EC 1.3.8.6, 1.3.99.7), encoded by DelCs14_4481. KEGG R02488.
- dioxygen + L-tryptophan zwitterion <=> CO(2) + H2O + indole-3-acetamide in the intracellular. L-tryptophan:oxygen 2-oxidoreductase (decarboxylating) (EC 1.13.12.3), no gene assigned. KEGG R00679.
- H2O + indole-3-acetamide <=> NH4(+) + indole-3-acetate in the intracellular. Indole-3-acetamide amidohydrolase (EC 3.5.1.4), encoded by DelCs14_1305 or DelCs14_3162 or DelCs14_3930 or MetaCyc_GH2F_186_MONOMER or MetaCyc_GH2F_1186_MONOMER or MetaCyc_GH2F_1329_MONOMER or MetaCyc_GH2F_3992_MONOMER or MetaCyc_GH2F_4672_MONOMER or MetaCyc_GH2F_5020_MONOMER or MetaCyc_GH2F_5169_MONOMER or MetaCyc_GH2F_3214_MONOMER. KEGG R03096.
- H2O + indole-3-acetaldehyde + NAD(+) <=> 2 H(+) + NADH(2-) + indole-3-acetate in the intracellular. Indole-3-acetaldehyde:NAD+ oxidoreductase (EC 1.2.1.3), encoded by DelCs14_0250 or DelCs14_0339 or DelCs14_0950 or DelCs14_1969. KEGG R02678.
- H(+) + indole-3-acetonitrile + 2 H2O <=> H(+) + NH4(+) + indole-3-acetate in the intracellular. 3-Indoleacetonitrile aminohydrolase (EC 3.5.5.1), encoded by DelCs14_5683 or MetaCyc_GH2F_3738_MONOMER or MetaCyc_GH2F_5517_MONOMER or MetaCyc_GH2F_5766_MONOMER. KEGG R03093.
- 2 H(+) + NADH(2-) + (5-hydroxyindol-3-yl)acetate <=> (5-hydroxyindol-3-yl)acetaldehyde + H2O + NAD(+) in the intracellular. 5-Hydroxyindoleacetaldehyde:NAD+ oxidoreductase (EC 1.2.1.3), encoded by DelCs14_0250 or DelCs14_0339 or DelCs14_0950 or DelCs14_1969. KEGG R04903.
- H(+) + (5-hydroxyindol-3-yl)acetate + hydrogen peroxide <=> (5-hydroxyindol-3-yl)acetaldehyde + H2O + dioxygen in the intracellular. 5-hydroxyindoleacetaldehyde:oxygen oxidoreductase (EC 1.2.3.1), encoded by DelCs14_0250 or DelCs14_0339 or DelCs14_0950 or DelCs14_1969. KEGG R04904.
- 2 H(+) + 2 hydrogen peroxide + 2 superoxide + Cinnavalininate <=> 2 3-hydroxyanthranilate + 4 dioxygen in the intracellular. R02670 (EC 1.11.1.21, 1.11.1.6), encoded by DelCs14_2486 or DelCs14_2581. KEGG R02670.
- H2O + 3-hydroxy-L-kynurenine zwitterion <=> H(+) + L-alanine zwitterion + 3-hydroxyanthranilate in the intracellular. 3-Hydroxy-L-kynurenine hydrolase (EC 3.7.1.3), encoded by DelCs14_4523 or MetaCyc_GH2F_4598_MONOMER. KEGG R02668.
- H(+) + cis,cis-2-amino-3-(3-oxoprop-1-enyl)but-2-enedioate <=> 3-hydroxyanthranilate + dioxygen in the intracellular. 3-Hydroxyanthranilate:oxygen 3,4-oxidoreductase (decyclizing) (EC 1.13.11.6), no gene assigned. KEGG R02665.
- dioxygen + L-tryptophan zwitterion <=> N-formyl-L-kynurenine zwitterion in the intracellular. L-tryptophan:oxygen 2,3-oxidoreductase (decyclizing) (EC 1.13.11.11, 1.13.11.52), encoded by DelCs14_4517 or DelCs14_4526. KEGG R00678.
- H(+) + L-kynurenine zwitterion + formate <=> N-formyl-L-kynurenine zwitterion + H2O in the intracellular. N-Formyl-L-kynurenine amidohydrolase (EC 3.5.1.9), encoded by DelCs14_2319 or DelCs14_4522. KEGG R01959.
- H(+) + N-formylanthranilate + L-alanine zwitterion <=> N-formyl-L-kynurenine zwitterion + H2O in the intracellular. Formylkynurenine hydrolase (EC 3.7.1.3), encoded by DelCs14_4523. KEGG R03936.
- H2O + an oxidized flavoprotein + 6-hydroxymelatonin <=> melatonin + a reduced flavoprotein + dioxygen in the intracellular. substrate,reduced-flaboprotein:oxygen oxidoreductase (RH-hydroxylating or -epoxidizing) (EC 1.14.14.1), encoded by MetaCyc_GH2F_3212_MONOMER. KEGG R03629.
- H2O + NADP(+) + 3-hydroxy-L-kynurenine zwitterion <=> H(+) + L-kynurenine zwitterion + dioxygen + NADPH in the intracellular. L-Kynurenine,NADPH:oxygen oxidoreductase (3-hydroxylating) (EC 1.14.13.9), no gene assigned. KEGG R01960.
- H2O + L-kynurenine zwitterion <=> H(+) + anthranilate + L-alanine zwitterion in the intracellular. L-Kynurenine hydrolase (EC 3.7.1.3), encoded by DelCs14_4523 or MetaCyc_GH2F_4598_MONOMER. KEGG R00987.
- H2O + N-formylanthranilate <=> H(+) + anthranilate + formate in the intracellular. N-Formylanthranilate amidohydrolase (EC 3.5.1.9), encoded by DelCs14_2319 or DelCs14_4522. KEGG R00988.
- H2O + 5-hydroxy-N-formylkynurenine <=> H(+) + 5-hydroxy-L-kynurenine + formate in the intracellular. Aryl-formylamine amidohydrolase (EC 3.5.1.9), encoded by DelCs14_2319 or DelCs14_4522. KEGG R04911.
- 2-oxoglutarate + L-kynurenine zwitterion <=> 4-(2-aminophenyl)-2,4-dioxobutanoate + L-glutamate in the intracellular. L-Kynurenine:2-oxoglutarate aminotransferase (EC 2.6.1.7), encoded by MetaCyc_GH2F_3333_MONOMER. KEGG R01956.
- 2-oxoglutarate + 3-hydroxy-L-kynurenine zwitterion <=> 4-(2-amino-3-hydroxyphenyl)-2,4-dioxobutanoate + L-glutamate in the intracellular. 3-Hydroxy-L-kynurenine:2-oxoglutarate aminotransferase (EC 2.6.1.7), encoded by MetaCyc_GH2F_3333_MONOMER. KEGG R04171.
- indole-3-acetamide <=> indole-3-acetonitrile + H2O in the intracellular. Indole-3-acetamide hydro-lyase (EC 4.2.1.84), no gene assigned. KEGG R04020.
- CoA + acetoacetyl-CoA(4-) <=> 2 acetyl-CoA(4-) in the intracellular. Acetyl-CoA:acetyl-CoA C-acetyltransferase (EC 2.3.1.16, 2.3.1.9), encoded by DelCs14_0027 or DelCs14_0195 or DelCs14_0604 or DelCs14_2037 or DelCs14_2207 or DelCs14_3198 or DelCs14_3455 or DelCs14_3717 or DelCs14_5118. KEGG R00238.
- H2O + quinolinate(2-) <=> cis,cis-2-amino-3-(3-oxoprop-1-enyl)but-2-enedioate in the intracellular. R04293, no gene assigned. KEGG R04293.

Genes: DelCs14_3456, DelCs14_5119, DelCs14_5174, DelCs14_0626, DelCs14_3481, DelCs14_5318, DelCs14_5001, MetaCyc_GH2F_89_MONOMER, MetaCyc_GH2F_197_MONOMER, MetaCyc_GH2F_519_MONOMER, MetaCyc_GH2F_637_MONOMER, MetaCyc_GH2F_1753_MONOMER, MetaCyc_GH2F_2057_MONOMER, MetaCyc_GH2F_2064_MONOMER, MetaCyc_GH2F_2381_MONOMER, MetaCyc_GH2F_3100_MONOMER, MetaCyc_GH2F_3774_MONOMER, MetaCyc_GH2F_3777_MONOMER, MetaCyc_GH2F_4051_MONOMER, MetaCyc_GH2F_4061_MONOMER, MetaCyc_GH2F_4343_MONOMER, MetaCyc_GH2F_4961_MONOMER, MetaCyc_GH2F_5081_MONOMER, MetaCyc_GH2F_5197_MONOMER, MetaCyc_GH2F_5252_MONOMER, MetaCyc_GH2F_5401_MONOMER, MetaCyc_GH2F_5816_MONOMER, DelCs14_0027, DelCs14_0195, DelCs14_0604, DelCs14_2037, DelCs14_2207, DelCs14_3198, DelCs14_3455, DelCs14_3717, DelCs14_5118, DelCs14_4481, DelCs14_2486, DelCs14_2581, DelCs14_2319, DelCs14_4522, DelCs14_3328, DelCs14_4523, MetaCyc_GH2F_4598_MONOMER, DelCs14_4517, DelCs14_4526, DelCs14_0250, DelCs14_0339, DelCs14_0950, DelCs14_1969, DelCs14_1305, DelCs14_3162, DelCs14_3930, MetaCyc_GH2F_186_MONOMER, MetaCyc_GH2F_1186_MONOMER, MetaCyc_GH2F_1329_MONOMER, MetaCyc_GH2F_3992_MONOMER, MetaCyc_GH2F_4672_MONOMER, MetaCyc_GH2F_5020_MONOMER, MetaCyc_GH2F_5169_MONOMER, MetaCyc_GH2F_3214_MONOMER, DelCs14_5683, MetaCyc_GH2F_3738_MONOMER, MetaCyc_GH2F_5517_MONOMER, MetaCyc_GH2F_5766_MONOMER, MetaCyc_GH2F_3333_MONOMER, MetaCyc_GH2F_3212_MONOMER

Subsystem: Tryptophan metabolism